MapMan bin: Lipid metabolism > phytosterol biosynthesis > plant sterol pathway > sterol C-22 desaturase
Species: Salvia bowleyana
Database: MapMan bin assignment (PLAZA 5.0)
Identifier: 5.5.1.9
Parent bin: Lipid metabolism > phytosterol biosynthesis > plant sterol pathway

Genes assigned to this bin (1):
- SalBow7G0183
